CDP-diacylglycerol biosynthesis in Metabacillus indicus

Class: Phospholipid metabolism. Proteins placed by automatic annotation (unreviewed entries).

Sub-pathway: CDP-diacylglycerol from sn-glycerol 3-phosphate
Step 3 of 3: phosphatidate cytidylyltransferase (EC 2.7.7.41). Genes: GS18_0205645 (A0A084H487)
  a 1,2-diacyl-sn-glycero-3-phosphate + CTP + H(+) = a CDP-1,2-diacyl-sn-glycerol + diphosphate [RHEA:16229]
